Achn330471 targets
Actinidia chinensis, PlantRegMap

Method: promoter scan with the factor's binding motif, no further support

Genes with the motif in their promoter (1261):
Achn000271, Achn000651, Achn000801, Achn000941, Achn001041, Achn002461, Achn002521, Achn002581, Achn003321, Achn003331, Achn003701, Achn004401, Achn004771, Achn005301, Achn005501, Achn005671, Achn005861, Achn006571, Achn006681, Achn006701, Achn007411, Achn007431, Achn007511, Achn008151, Achn008561,
Achn009311, Achn010031, Achn010301, Achn010461, Achn010521, Achn010531, Achn010731, Achn010991, Achn011181, Achn011401, Achn011411, Achn011531, Achn011651, Achn011811, Achn012001, Achn012411, Achn012821, Achn012841, Achn012961, Achn013041, Achn013151, Achn013291, Achn013621, Achn013781, Achn013791,
Achn014091, Achn014101, Achn014201, Achn014371, Achn014411, Achn014741, Achn014761, Achn015311, Achn015331, Achn015531, Achn015721, Achn016011, Achn016351, Achn017181, Achn017411, Achn017471, Achn017971, Achn018181, Achn018241, Achn018251, Achn018261, Achn018581, Achn018841, Achn019021, Achn019111,
Achn019171, Achn020261, Achn020381, Achn020821, Achn021581, Achn021611, Achn021871, Achn022331, Achn022781, Achn023281, Achn023851, Achn024001, Achn024601, Achn025161, Achn025281, Achn025571, Achn025781, Achn026231, Achn026261, Achn026661, Achn026861, Achn026871, Achn027551, Achn028141, Achn028151,
Achn028281, Achn029261, Achn029311, Achn029361, Achn029831, Achn029901, Achn030541, Achn030991, Achn031151, Achn031191, Achn031261, Achn031281, Achn031361, Achn031811, Achn031981, Achn032381, Achn032821, Achn032931, Achn033011, Achn033061, Achn033101, Achn033411, Achn033511, Achn034681, Achn035471,
Achn036141, Achn036491, Achn036561, Achn036571, Achn036771, Achn036801, Achn037091, Achn037201, Achn037491, Achn037901, Achn038251, Achn038831, Achn038951, Achn040211, Achn040601, Achn040641, Achn040811, Achn041581, Achn041651, Achn041791, Achn041991, Achn042351, Achn043021, Achn043401, Achn043411,
Achn043781, Achn043791, Achn043821, Achn043831, Achn043931, Achn044461, Achn045221, Achn045341, Achn045721, Achn045841, Achn045941, Achn046491, Achn047001, Achn047041, Achn047671, Achn047741, Achn047961, Achn047991, Achn048331, Achn048341, Achn048371, Achn048641, Achn048651, Achn048741, Achn048771,
Achn049091, Achn049561, Achn049611, Achn049691, Achn049941, Achn050091, Achn050151, Achn050671, Achn051341, Achn051971, Achn052711, Achn053011, Achn053141, Achn053431, Achn053481, Achn053601, Achn053611, Achn053721, Achn054041, Achn054051, Achn054111, Achn054941, Achn055021, Achn055381, Achn055491,
Achn056621, Achn056801, Achn057131, Achn057161, Achn057181, Achn058311, Achn058371, Achn059231, Achn059241, Achn059481, Achn059781, Achn059801, Achn059811, Achn059841, Achn060661, Achn060981, Achn061431, Achn061731, Achn061751, Achn062091, Achn062301, Achn062411, Achn062601, Achn063211, Achn063431,
Achn063511, Achn063621, Achn064111, Achn064211, Achn064531, Achn065081, Achn065391, Achn065501, Achn066061, Achn066301, Achn066461, Achn066831, Achn066971, Achn067151, Achn067411, Achn067431, Achn067511, Achn067541, Achn068601, Achn068651, Achn069491, Achn069831, Achn069931, Achn070441, Achn071021,
Achn071041, Achn071341, Achn071911, Achn072051, Achn072091, Achn072101, Achn073161, Achn073251, Achn073331, Achn073811, Achn073851, Achn073891, Achn074071, Achn074701, Achn074711, Achn074731, Achn075051, Achn075091, Achn075131, Achn075301, Achn075321, Achn075431, Achn076301, Achn076461, Achn076511,
Achn077611, Achn078251, Achn079041, Achn079351, Achn079491, Achn079501, Achn079731, Achn079751, Achn079771, Achn080581, Achn080651, Achn080731, Achn080811, Achn081071, Achn081371, Achn081471, Achn081561, Achn081761, Achn081881, Achn082371, Achn083021, Achn083371, Achn083691, Achn083701, Achn083721,
Achn084001, Achn084181, Achn084591, Achn085291, Achn085391, Achn086681, Achn086701, Achn086721, Achn086941, Achn087741, Achn087861, Achn087941, Achn088041, Achn088171, Achn088281, Achn088921, Achn089241, Achn089411, Achn089421, Achn089711, Achn089741, Achn089961, Achn090521, Achn090531, Achn091591,
Achn091661, Achn092031, Achn092401, Achn092491, Achn092541, Achn092591, Achn092781, Achn093421, Achn094381, Achn095091, Achn095621, Achn095641, Achn096791, Achn096841, Achn097311, Achn097531, Achn097581, Achn097701, Achn098141, Achn098281, Achn098411, Achn098621, Achn099171, Achn099221, Achn099231,
Achn099351, Achn099451, Achn099581, Achn100081, Achn100321, Achn100371, Achn100381, Achn100441, Achn100531, Achn100611, Achn101141, Achn101241, Achn101651, Achn101801, Achn101951, Achn102121, Achn102321, Achn102991, Achn103581, Achn103681, Achn104341, Achn105281, Achn105511, Achn106201, Achn106691,
Achn106721, Achn106891, Achn107301, Achn107551, Achn107611, Achn108001, Achn108141, Achn108241, Achn108251, Achn108571, Achn108771, Achn108821, Achn108871, Achn108891, Achn108961, Achn109801, Achn109911, Achn109951, Achn110311, Achn110481, Achn110741, Achn110861, Achn110901, Achn111151, Achn111191,
Achn111701, Achn111791, Achn111961, Achn112021, Achn112621, Achn112941, Achn112981, Achn113051, Achn113171, Achn113321, Achn113331, Achn113531, Achn114401, Achn114591, Achn114781, Achn115401, Achn115741, Achn116181, Achn116231, Achn116281, Achn116461, Achn116931, Achn117301, Achn117331, Achn117871,
Achn118201, Achn118971, Achn119171, Achn119371, Achn119631, Achn119661, Achn119681, Achn119711, Achn119801, Achn120301, Achn120511, Achn121161, Achn121241, Achn121551, Achn121561, Achn121851, Achn122031, Achn122051, Achn122231, Achn122571, Achn122731, Achn123721, Achn124721, Achn125091, Achn125121,
Achn126451, Achn126551, Achn126561, Achn126711, Achn128311, Achn128771, Achn128851, Achn128951, Achn129011, Achn129071, Achn129541, Achn129601, Achn130221, Achn130271, Achn130531, Achn131471, Achn131551, Achn131691, Achn131721, Achn131781, Achn132171, Achn132261, Achn132271, Achn132311, Achn132341,
Achn133101, Achn133851, Achn133871, Achn134241, Achn134251, Achn134481, Achn134881, Achn135261, Achn135581, Achn136311, Achn136491, Achn136861, Achn136871, Achn137651, Achn138471, Achn138541, Achn138921, Achn139091, Achn139351, Achn139401, Achn139761, Achn140051, Achn140121, Achn140591, Achn140681,
Achn140931, Achn141421, Achn141621, Achn142061, Achn142141, Achn142291, Achn142341, Achn142771, Achn142961, Achn143501, Achn144721, Achn144971, Achn146081, Achn146241, Achn146311, Achn146361, Achn146541, Achn146841, Achn146961, Achn147311, Achn147811, Achn148201, Achn149141, Achn149241, Achn149931,
Achn150821, Achn150951, Achn151491, Achn151741, Achn152221, Achn152911, Achn153061, Achn153281, Achn153751, Achn153861, Achn154171, Achn154261, Achn154791, Achn155081, Achn155661, Achn155881, Achn156311, Achn156681, Achn157191, Achn157401, Achn157551, Achn157781, Achn158111, Achn158131, Achn158211,
Achn158461, Achn158891, Achn159061, Achn159121, Achn159131, Achn159371, Achn159461, Achn159621, Achn160111, Achn160711, Achn161661, Achn161921, Achn161991, Achn162031, Achn162661, Achn162931, Achn163271, Achn163841, Achn164201, Achn164351, Achn164361, Achn164381, Achn164481, Achn164731, Achn164941,
Achn165131, Achn165391, Achn165421, Achn165651, Achn165831, Achn166381, Achn166741, Achn167091, Achn168081, Achn169581, Achn169881, Achn170441, Achn170991, Achn171001, Achn171011, Achn171021, Achn171201, Achn171211, Achn171221, Achn171691, Achn171771, Achn171801, Achn172201, Achn172301, Achn172501,
Achn172531, Achn172571, Achn172731, Achn172871, Achn172881, Achn173031, Achn173191, Achn173331, Achn174331, Achn174561, Achn174601, Achn175211, Achn175401, Achn175641, Achn176161, Achn177111, Achn177571, Achn178301, Achn178511, Achn178741, Achn179331, Achn179491, Achn179801, Achn180561, Achn181031,
Achn181131, Achn181271, Achn181581, Achn182111, Achn182561, Achn182621, Achn183551, Achn184691, Achn184941, Achn185711, Achn185981, Achn186131, Achn186171, Achn186391, Achn186581, Achn186611, Achn187621, Achn187681, Achn188081, Achn188171, Achn188201, Achn188761, Achn190131, Achn190141, Achn190151,
Achn190341, Achn191131, Achn191651, Achn191661, Achn191761, Achn191881, Achn191921, Achn192021, Achn193441, Achn193491, Achn193681, Achn193721, Achn194191, Achn194651, Achn194811, Achn195431, Achn195481, Achn195571, Achn195651, Achn196141, Achn196751, Achn196871, Achn196951, Achn197081, Achn197101,
Achn197231, Achn197421, Achn197821, Achn198461, Achn198491, Achn198671, Achn198791, Achn199401, Achn199421, Achn200311, Achn200561, Achn200621, Achn200711, Achn200871, Achn200951, Achn201071, Achn201331, Achn201341, Achn201721, Achn201751, Achn202041, Achn202671, Achn202791, Achn203041, Achn203301,
Achn203431, Achn204191, Achn204261, Achn204291, Achn204411, Achn204791, Achn204861, Achn204941, Achn205141, Achn205181, Achn205191, Achn205821, Achn205891, Achn205951, Achn206731, Achn206931, Achn207171, Achn207571, Achn207591, Achn208381, Achn208411, Achn208821, Achn209361, Achn209911, Achn210311,
Achn211181, Achn211731, Achn212581, Achn212951, Achn213031, Achn213451, Achn213911, Achn214861, Achn215191, Achn216141, Achn216441, Achn216491, Achn219041, Achn219391, Achn220221, Achn220781, Achn220861, Achn221611, Achn221821, Achn222041, Achn222161, Achn222171, Achn223031, Achn224201, Achn224211,
Achn224291, Achn224371, Achn224471, Achn224801, Achn224821, Achn225051, Achn225221, Achn226371, Achn226431, Achn226571, Achn226641, Achn226771, Achn226791, Achn226861, Achn226921, Achn227371, Achn227451, Achn227521, Achn227711, Achn228891, Achn229611, Achn229771, Achn230301, Achn230631, Achn231691,
Achn232141, Achn232361, Achn233251, Achn233291, Achn233491, Achn233811, Achn234091, Achn234121, Achn234181, Achn234711, Achn234961, Achn235041, Achn235971, Achn236041, Achn236331, Achn236681, Achn236931, Achn237091, Achn237211, Achn237251, Achn238061, Achn238521, Achn238841, Achn238961, Achn239061,
Achn239071, Achn239291, Achn239911, Achn240241, Achn240341, Achn240941, Achn241051, Achn241481, Achn241741, Achn242091, Achn242161, Achn242251, Achn242661, Achn243051, Achn243861, Achn244361, Achn244421, Achn245791, Achn246551, Achn247501, Achn247511, Achn248081, Achn248151, Achn248651, Achn249221,
Achn249461, Achn249471, Achn249581, Achn250101, Achn250521, Achn250591, Achn251141, Achn251491, Achn251641, Achn251751, Achn251861, Achn252521, Achn252701, Achn253021, Achn253031, Achn253091, Achn253281, Achn253941, Achn253991, Achn254301, Achn254561, Achn255061, Achn255361, Achn255411, Achn255571,
Achn255911, Achn256621, Achn256781, Achn257741, Achn258371, Achn258461, Achn258691, Achn258821, Achn259201, Achn259481, Achn259681, Achn259741, Achn260381, Achn261131, Achn261291, Achn261371, Achn261671, Achn261721, Achn261841, Achn261861, Achn261931, Achn262831, Achn263161, Achn263931, Achn264541,
Achn265271, Achn266691, Achn267061, Achn267281, Achn268611, Achn268651, Achn268831, Achn268921, Achn269211, Achn269301, Achn269511, Achn270921, Achn270951, Achn270961, Achn271201, Achn271551, Achn271781, Achn272751, Achn272861, Achn273411, Achn273551, Achn273711, Achn274161, Achn274331, Achn274611,
Achn274921, Achn275311, Achn275501, Achn275611, Achn276361, Achn276561, Achn276961, Achn277681, Achn278191, Achn278441, Achn279031, Achn279211, Achn280391, Achn280441, Achn280691, Achn280711, Achn281471, Achn281561, Achn282061, Achn282961, Achn283191, Achn283241, Achn283641, Achn283801, Achn283961,
Achn284121, Achn284751, Achn285431, Achn285541, Achn287601, Achn287671, Achn287891, Achn287931, Achn288021, Achn288251, Achn288471, Achn288761, Achn289061, Achn289201, Achn289671, Achn289861, Achn290521, Achn290621, Achn290691, Achn290791, Achn291791, Achn292221, Achn292331, Achn292581, Achn292881,
Achn292921, Achn293031, Achn293231, Achn293461, Achn293501, Achn293861, Achn293921, Achn294521, Achn294541, Achn294881, Achn295031, Achn295681, Achn295811, Achn296001, Achn296641, Achn296741, Achn296761, Achn297081, Achn297151, Achn297541, Achn297941, Achn298421, Achn298661, Achn298761, Achn298811,
Achn298841, Achn299071, Achn299391, Achn299621, Achn299721, Achn299881, Achn300101, Achn300661, Achn300891, Achn301531, Achn301931, Achn302171, Achn302551, Achn302891, Achn303041, Achn303051, Achn303511, Achn303621, Achn303721, Achn304191, Achn304871, Achn304961, Achn305121, Achn305341, Achn305351,
Achn305701, Achn305881, Achn306011, Achn306381, Achn307091, Achn307511, Achn307981, Achn308451, Achn308741, Achn308951, Achn309261, Achn309411, Achn309861, Achn310161, Achn310671, Achn310811, Achn311161, Achn311561, Achn312031, Achn312121, Achn312371, Achn313021, Achn313401, Achn313431, Achn313481,
Achn313761, Achn313861, Achn314121, Achn314481, Achn314571, Achn315161, Achn315171, Achn315871, Achn316071, Achn316231, Achn316331, Achn316641, Achn317381, Achn318551, Achn318951, Achn319041, Achn319191, Achn319381, Achn319591, Achn319701, Achn320111, Achn320501, Achn320511, Achn321451, Achn321861,
Achn321881, Achn322281, Achn322731, Achn322761, Achn322771, Achn323231, Achn323251, Achn323541, Achn323811, Achn324151, Achn324301, Achn324351, Achn324431, Achn325261, Achn326031, Achn326201, Achn326321, Achn327151, Achn327981, Achn329041, Achn329651, Achn329731, Achn330051, Achn330531, Achn330861,
Achn330931, Achn330971, Achn331431, Achn331981, Achn332231, Achn332971, Achn333221, Achn333421, Achn333561, Achn333641, Achn333681, Achn334511, Achn335041, Achn335751, Achn335841, Achn336001, Achn336091, Achn336221, Achn336601, Achn336811, Achn337091, Achn337381, Achn337581, Achn337751, Achn338251,
Achn338971, Achn338981, Achn339151, Achn339461, Achn339791, Achn340101, Achn341181, Achn341301, Achn342481, Achn342601, Achn342641, Achn343881, Achn343891, Achn344031, Achn344231, Achn344261, Achn344981, Achn345111, Achn345181, Achn345371, Achn345491, Achn345511, Achn345651, Achn345841, Achn346211,
Achn346431, Achn346651, Achn346701, Achn347111, Achn347521, Achn347591, Achn348561, Achn348711, Achn349661, Achn350461, Achn350531, Achn350631, Achn351261, Achn351541, Achn351561, Achn351641, Achn351671, Achn352011, Achn352131, Achn353131, Achn353361, Achn353451, Achn354211, Achn354381, Achn354631,
Achn355141, Achn355271, Achn355381, Achn355391, Achn355401, Achn355471, Achn355501, Achn355681, Achn355691, Achn356111, Achn356201, Achn356251, Achn356401, Achn356611, Achn357071, Achn357241, Achn357781, Achn357811, Achn357891, Achn357941, Achn358031, Achn358181, Achn359971, Achn360501, Achn360531,
Achn360591, Achn360711, Achn361051, Achn361251, Achn361331, Achn361451, Achn361661, Achn361831, Achn361841, Achn362011, Achn362901, Achn363611, Achn364921, Achn365501, Achn365521, Achn366561, Achn367961, Achn367981, Achn368861, Achn369361, Achn369511, Achn370341, Achn371401, Achn371521, Achn371601,
Achn371981, Achn372421, Achn372461, Achn373201, Achn373261, Achn373321, Achn373531, Achn373751, Achn373921, Achn374021, Achn376441, Achn376521, Achn376941, Achn376961, Achn377261, Achn377621, Achn377661, Achn379271, Achn379461, Achn379771, Achn379901, Achn380061, Achn380091, Achn380531, Achn380591,
Achn380661, Achn380741, Achn380831, Achn380851, Achn380951, Achn380971, Achn381081, Achn381131, Achn381381, Achn381741, Achn382041, Achn382071, Achn382081, Achn382371, Achn382441, Achn383491, Achn383611, Achn383751, Achn383991, Achn384381, Achn385691, Achn385801, Achn386011, Achn386331, Achn386711,
Achn387161, Achn387251, Achn387731, Achn388071, Achn388761, Achn389101, Achn389371, Achn389601, Achn389871, Achn390091, Achn390531
